One subsystem of Gut microbiome atlas model msp_0253, a genome-scale metabolic model of unclassified Bilophila (metagenomic species pangenome msp_0253): 5 reactions.
The model file names no subsystems; reactions are grouped by the subsystem or pathway that their identifiers have in BiGG, VMH, KEGG or MetaCyc, so a group may be only a fragment of its pathway.

1. 3-Fumarylpyruvate acylhydrolase, EC 3.7.1.5
   H2O + 3-Fumarylpyruvate => Pyruvate + H+ + Fumarate  (cytosol)

2. 4-Hydroxyphenylacetate:CoA ligase (AMP-forming), EC 6.2.1.30, 6.2.1.-
   ATP + CoA + H+ + 4-Hydroxyphenylacetate => PPi + AMP + 4-Hydroxyphenylacetyl-CoA  (cytosol)

3. 5-Oxopent-3-ene-1,2,5-tricarboxylate carboxy-lyase, EC 4.1.1.68
   H+ + 5-Carboxy-2-oxohept-3-enedioate => CO2 + 2-Hydroxyhepta-2,4-dienedioate  (cytosol)

4. rxn02885, EC 5.3.3.-
   2-Hydroxyhepta-2,4-dienedioate => 2-Oxohept-3-enedioate  (cytosol)

5. 3,4-Dihydroxyphenylethyleneglycol:NAD+ oxidoreductase, EC 1.1.1.1
   NADH + H+ + 3,4-Dihydroxymandelaldehyde => NAD + 3,4-Dihydroxyphenylethyleneglycol  (cytosol)

Subsystem: Tyrosine metabolism